MapMan bin: Amino acid metabolism > biosynthesis > glutamate family > glutamate-derived amino acids > proline > alternative pathway
Species: Cardamine hirsuta
Database: MapMan bin assignment (PLAZA 5.0)
Identifier: 4.1.1.1.4.2
Parent bin: Amino acid metabolism > biosynthesis > glutamate family > glutamate-derived amino acids > proline
Child terms with annotated genes: Amino acid metabolism > biosynthesis > glutamate family > glutamate-derived amino acids > proline > alternative pathway > ornithine aminotransferase (1)

Amino acid metabolism > biosynthesis > glutamate family > glutamate-derived amino acids > proline > alternative pathway > ornithine aminotransferase (1):
- CARHR175610
